GDP-L-fucose biosynthesis via de novo pathway in Streptomyces armeniacus

Class: Nucleotide-sugar biosynthesis. Proteins placed by automatic annotation (unreviewed entries).

Sub-pathway: GDP-L-fucose from GDP-alpha-D-mannose
Step 2 of 2: GDP-L-fucose synthase (EC 1.1.1.271). Genes: fcl (DVA86_25845, A0A345XV91)
  GDP-beta-L-fucose + NADP(+) = GDP-4-dehydro-alpha-D-rhamnose + NADPH + H(+) [RHEA:18885]
